Primary bile acid biosynthesis in Drosophila pseudoobscura pseudoobscura
Subsystem of Path2Models BMID000000141354, a genome-scale metabolic model of Drosophila pseudoobscura pseudoobscura. It holds 8 reactions and 3 genes.
The model assigns no subsystems; reactions are grouped by the KEGG pathway of their KEGG reaction, so a group may be only a fragment of its pathway. Arrows are two-way because the pipeline did not curate directions.

1. 3alpha,7alpha,12alpha,24-tetrahydroxy-5beta-cholestanoyl-CoA:NAD+ oxidoreductase (MNXR24929_i), EC 1.1.1.35
   H(+) + NADH(2-) + 3alpha,7alpha,12alpha-trihydroxy-24-oxo-5beta-cholestan-26-oyl-CoA(4-) <=> (24R,25R)-3alpha,7alpha,12alpha,24-tetrahydroxy-5beta-cholestan-26-oyl-CoA + NAD(+)  (intracellular)
   Genes: Dpse_GA17436
   KEGG R04812

2. (24R,25R)-3alpha,7alpha,12alpha,24-tetrahydroxy-5beta-cholestanoyl-CoA hydro-lyase (MNXR56194_i), EC 4.2.1.107
   H2O + (24E)-3alpha,7alpha,12alpha-trihydroxy-5beta-cholest-24-en-26-oyl-CoA <=> (24R,25R)-3alpha,7alpha,12alpha,24-tetrahydroxy-5beta-cholestan-26-oyl-CoA  (intracellular)
   Genes: Dpse_GA17436
   KEGG R04813

3. 3alpha,7alpha,24-trihydroxy-5beta-cholestanoyl-CoA:NAD+ oxidoreductase (MNXR5449_i), EC 1.1.1.35
   H(+) + NADH(2-) + 3α,7α-dihydroxy-24-oxo-5β-cholestanoyl CoA <=> (24R,25R)-3α,7α,24-trihydroxy-5β-cholestanoyl CoA + NAD(+)  (intracellular)
   Genes: Dpse_GA17436
   KEGG R04810

4. 3alpha,7alpha,24-trihydroxy-5beta-cholestanoyl-CoA hydro-lyase [3alpha,7alpha-dihydroxy-5beta-cholest-24-enoyl-CoA-forming] (MNXR5842_i), EC 4.2.1.107
   H2O + (24E)-3α,7α-dihydroxy-5β-cholest-24-enoyl-CoA <=> (24R,25R)-3α,7α,24-trihydroxy-5β-cholestanoyl CoA  (intracellular)
   Genes: Dpse_GA17436
   KEGG R04809

5. 3alpha,7alpha-dihydroxy-5beta-cholestanoyl-CoA 25-epimerase (MNXR18350_i), EC 5.1.99.4
   (25R)-3alpha,7alpha-dihydroxy-5beta-cholestan-26-oyl-CoA(4-) <=> (25S)-3α,7α-dihydroxy-5β-cholestanoyl-CoA  (intracellular)
   Genes: Dpse_GA21697
   KEGG R08739

6. 3alpha,7alpha,12alpha-trihydroxy-5beta-cholestan-26-oyl-CoA 25-epimerase (MNXR60899_i), EC 5.1.99.4
   (25R)-3alpha,7alpha,12alpha-trihydroxy-5beta-cholestan-26-oyl-CoA(4-) <=> (25S)-3α,7α,12α-trihydroxy-5β-cholestanoyl-CoA  (intracellular)
   Genes: Dpse_GA21697
   KEGG R08734

7. 3alpha,7alpha,12alpha-trihydroxy-5beta-cholanoyl-CoA:propanoyl-CoA C-acyltransferase (MNXR4790_i), EC 2.3.1.154, 2.3.1.16, 2.3.1.176
   CoA + 3alpha,7alpha,12alpha-trihydroxy-24-oxo-5beta-cholestan-26-oyl-CoA(4-) <=> choloyl-CoA + propionyl-CoA(4-)  (intracellular)
   Genes: Dpse_GA25964
   KEGG R03719

8. Propanoyl-CoA:acetyl-CoA C-acyltransferase (MNXR5419_i), EC 2.3.1.154, 2.3.1.176
   CoA + 3α,7α-dihydroxy-24-oxo-5β-cholestanoyl CoA <=> chenodeoxycholoyl-CoA + propionyl-CoA(4-)  (intracellular)
   Genes: Dpse_GA25964
   KEGG R04811

Genes: Dpse_GA17436, Dpse_GA21697, Dpse_GA25964